# Tada1
Organism: Rattus norvegicus (translated from human by orthology)
Evidence: text mining, prediction, high-throughput screens or automatic expansion of pathway diagrams; not curated as such by hand
Identifier: Q5BJQ7
Protein name: Transcriptional adapter 1

Text-mined or predicted regulation:
- Transcription factors without a cited paper, each regulates transcription of Tada1: A0A8I5ZMQ8, E2f4, Ets1, Foxa1, Foxp1, Hnf4a, Tfap2c [PAZAR, DoRothEA confidence D]; Esr2, Tead2 [ReMap, DoRothEA confidence D]; Mitf [JASPAR, PAZAR, DoRothEA confidence C]